One subsystem of Path2Models BMID000000141354, a genome-scale metabolic model of Drosophila pseudoobscura pseudoobscura: 2 reactions and 4 genes.
The model assigns no subsystems; reactions are grouped by the KEGG pathway of their KEGG reaction, so a group may be only a fragment of its pathway. Arrows are two-way because the pipeline did not curate directions.

- H(+) + CMP + Diacylglyceryl-2-aminoethylphosphonate ⇌ 1,2-diacyl-sn-glycerol + CMP-2-aminoethylphosphonate in the intracellular. CMP-2-aminoethylphosphonate:1,2-diacylglycerol ethanolaminephosphotransferase (EC 2.7.8.1), encoded by Dpse_GA17295 or Dpse_GA19298 or Dpse_GA20139.
- H(+) + diphosphate(3-) + CMP-2-aminoethylphosphonate ⇌ (2-aminoethyl)phosphonic acid zwitterion + CTP(3-) in the intracellular. CTP:ethanolamine-phosphate cytidylyltransferase (EC 2.7.7.14), encoded by Dpse_GA28810.

Genes: Dpse_GA28810, Dpse_GA17295, Dpse_GA19298, Dpse_GA20139

Subsystem: Phosphonate and phosphinate metabolism